A KEGG organism pathway
Organism: Streptococcus parapneumoniae (Prokaryotes > Bacteria > Bacilli > Streptococcus)
Projected from a reference pathway through KEGG orthologs, so not all of it need apply to this organism.
Only part of this genome's gene assignments is listed here.

Reactions:
  Ascorbate => L-Ascorbate 6-phosphate. Protein N(pi)-phospho-L-histidine + Ascorbate <=> Protein histidine + L-Ascorbate 6-phosphate (R07671, EC 2.7.1.194). Catalysed by ascorbate PTS system EIIC component: ulaA (SP4011_01460).

This pathway is Ascorbate and aldarate metabolism - Streptococcus parapneumoniae.
KEGG pathway spam00053
Class: Metabolism > Carbohydrate metabolism
